EMBL GEMs Noviherbaspirillum humi U15: Murein Biosynthesis
Organism: Noviherbaspirillum humi U15
11 reactions and 8 genes.
The model file names no subsystems; reactions are grouped by the subsystem or pathway that their identifiers have in BiGG, VMH, KEGG or MetaCyc, so a group may be only a fragment of its pathway.

- H2O + Two linked disacharide pentapeptide and tripeptide murein units (uncrosslinked, middle of chain) → D-Alanine + Two linked disacharide tetrapeptide and tripeptide murein units (uncrosslinked, middle of chain) in the periplasm. Murein D,D-carboxypeptidase (murein5p3p) (periplasm) (EC 3.4.16.4), encoded by WP_089397586.1 or WP_089400304.1.
- 2 Undecaprenyl-diphospho-N-acetylmuramoyl-(N-acetylglucosamine)-L-ala-D-glu-meso-2,6-diaminopimeloyl-D-ala-D-ala [cytosol] → 2 H+ [cytosol] + 2 Undecaprenyl diphosphate [cytosol] + Two linked disacharide pentapeptide murein units (uncrosslinked, middle of chain) [periplasm]. Murein polymerizing transglycosylase, encoded by WP_089398509.1 or WP_089400461.1 or (WP_089398229.1 and WP_089398509.1) or (WP_089398229.1 and WP_089400461.1).
- Two linked disacharide pentapeptide murein units (uncrosslinked, middle of chain) → D-Alanine + Two disacharide linked murein units, pentapeptide crosslinked tetrapeptide (A2pm->D-ala) (middle of chain) in the periplasm. Murein crosslinking transpeptidase 1A:(A2pm->D-ala) (periplasm), encoded by WP_089397571.1 or WP_089397742.1 or WP_089400461.1.
- H2O + Two disacharide linked murein units, pentapeptide crosslinked tetrapeptide (A2pm->D-ala) (middle of chain) → D-Alanine + Two disacharide linked murein units, tetrapeptide corsslinked tetrapeptide (A2pm->D-ala) (middle of chain) in the periplasm. Murein D,D-carboxypeptidase (murein5px4p) (periplasm) (EC 3.4.16.4), encoded by WP_089397586.1 or WP_089400304.1.
- Two linked disacharide pentapeptide murein units (uncrosslinked, middle of chain) → D-Alanyl-D-alanine + Two disacharide linked murein units, pentapeptide corsslinked tripeptide (A2pm->A2pm) (middle of chain) in the periplasm. Murein crosslinking transpeptidase 1B:(A2pm->A2pm) (periplasm), encoded by WP_089400461.1.
- H2O + Two disacharide linked murein units, pentapeptide corsslinked tripeptide (A2pm->A2pm) (middle of chain) → D-Alanyl-D-alanine + Two disacharide linked murein units, tripeptide crosslinked tripeptide (A2pm->A2pm) (middle of chain) in the periplasm. Murein L,D-carboxypeptidase (murein5px3p) (periplasm) (EC 3.4.17.13), no gene assigned.
- H2O + Two linked disacharide pentapeptide murein units (uncrosslinked, middle of chain) → D-Alanine + Two linked disacharide pentapeptide and tetrapeptide murein units (uncrosslinked, middle of chain) in the periplasm. Murein D,D-carboxypeptidase (murein5p5p) (periplasm) (EC 3.4.16.4), encoded by WP_089397586.1 or WP_089400304.1.
- H2O + Two linked disacharide pentapeptide and tetrapeptide murein units (uncrosslinked, middle of chain) → D-Alanine + Two linked disacharide tetrapeptide murein units (uncrosslinked, middle of chain) in the periplasm. Murein D,D-carboxypeptidase (murein5p4p) (periplasm) (EC 3.4.16.4), encoded by WP_089397586.1 or WP_089400304.1.
- Undecaprenyl-diphospho-N-acetylmuramoyl-(N-acetylglucosamine)-L-ala-D-glu-meso-2,6-diaminopimeloyl-D-ala-D-ala [cytosol] + Two linked disacharide pentapeptide murein units (uncrosslinked, middle of chain) [periplasm] → H+ [cytosol] + Undecaprenyl diphosphate [cytosol] + Three linked disacharide pentapeptide murein units (uncrosslinked, middle of chain) [periplasm]. Murein polymerizing transglycosylase 2 (three linked units), encoded by WP_089397798.1 or WP_089398509.1 or WP_089400461.1 or (WP_089398229.1 and WP_089398509.1) or (WP_089398229.1 and WP_089400461.1).
- Three linked disacharide pentapeptide murein units (uncrosslinked, middle of chain) → 2 D-Alanine + Three disacharide linked murein units (pentapeptide crosslinked tetrapeptide (A2pm->D-ala) tetrapeptide corsslinked tetrapeptide (A2pm->D-ala)) (middle of chain) in the periplasm. Murein crosslinking transpeptidase 1A:(A2pm->D-ala) (periplasm), encoded by WP_089397571.1 or WP_089397742.1 or WP_089400461.1.
- H2O + Three disacharide linked murein units (pentapeptide crosslinked tetrapeptide (A2pm->D-ala) tetrapeptide corsslinked tetrapeptide (A2pm->D-ala)) (middle of chain) → D-Alanine + Three disacharide linked murein units (tetrapeptide crosslinked tetrapeptide (A2pm->D-ala) & tetrapeptide corsslinked tetrapeptide (A2pm->D-ala)) (middle of chain) in the periplasm. Murein D,D-carboxypeptidase (murein5px4px4p) (periplasm) (EC 3.4.16.4), encoded by WP_089397586.1 or WP_089400304.1.

Genes: WP_089397571.1, WP_089397742.1, WP_089400461.1, WP_089397586.1, WP_089400304.1, WP_089398509.1, WP_089398229.1, WP_089397798.1